DNA replication in Lasius niger

Class: Genetic information processing. Proteins placed by automatic annotation (unreviewed entries).

Member: ribonucleoside-diphosphate reductase (EC 1.17.4.1). Genes: RF55_11666 (A0A0J7KE72), RF55_4913 (A0A0J7KWJ6)
  a 2'-deoxyribonucleoside 5'-diphosphate + [thioredoxin]-disulfide + H2O = a ribonucleoside 5'-diphosphate + [thioredoxin]-dithiol [RHEA:23252]
